Organism: Acidithrix ferrooxidans. Proteins placed by automatic annotation (unreviewed entries).

Sub-pathway: (R)-pantoate from 3-methyl-2-oxobutanoate
Step 1 of 2: 3-methyl-2-oxobutanoate hydroxymethyltransferase (EC 2.1.2.11). Genes: panB (AXFE_24020, A0A0D8HG03)
  (6R)-5,10-methylene-5,6,7,8-tetrahydrofolate + 3-methyl-2-oxobutanoate + H2O = 2-dehydropantoate + (6S)-5,6,7,8-tetrahydrofolate [RHEA:11824]
Step 2 of 2: 2-dehydropantoate 2-reductase (EC 1.1.1.169). Genes: panE (AXFE_17140, A0A0D8HK23)
  (R)-pantoate + NADP(+) = 2-dehydropantoate + NADPH + H(+) [RHEA:16233]

Sub-pathway: beta-alanine from L-aspartate
Step 1 of 1: aspartate 1-decarboxylase (EC 4.1.1.11). Genes: panD (AXFE_30420, A0A0D8HG96)
  L-aspartate + H(+) = beta-alanine + CO2 [RHEA:19497]

Sub-pathway: (R)-pantothenate from (R)-pantoate and beta-alanine
Step 1 of 1: pantoate--beta-alanine ligase (AMP-forming) (EC 6.3.2.1). Genes: panC (AXFE_10690, A0A0D8HJ74)
  (R)-pantoate + beta-alanine + ATP = (R)-pantothenate + AMP + diphosphate + H(+) [RHEA:10912]

Pathway: (R)-pantothenate biosynthesis (cofactor biosynthesis) in Acidithrix ferrooxidans.
